Pentose phosphate pathway in Haloarcula japonica DSM 6131

Class: Carbohydrate degradation. Proteins placed by automatic annotation (unreviewed entries).

Sub-pathway: D-ribose 5-phosphate from D-ribulose 5-phosphate (non-oxidative stage)
Step 1 of 1: ribose-5-phosphate isomerase (EC 5.3.1.6). Genes: rpiA (C444_01726, M0LP31)
  aldehydo-D-ribose 5-phosphate = D-ribulose 5-phosphate [RHEA:14657]

Sub-pathway: D-ribulose 5-phosphate from D-glucose 6-phosphate (oxidative stage)
Step 1 of 3: glucose-6-phosphate dehydrogenase [NAD(P)(+)] (EC 1.1.1.363). Genes: C444_03132 (M0LN95)
  D-glucose 6-phosphate + NAD(+) = 6-phospho-D-glucono-1,5-lactone + NADH + H(+) [RHEA:38215]

Not placed at a step:
Member: phosphogluconate dehydrogenase (NAD(+)-dependent, decarboxylating) (EC 1.1.1.343). Genes: C444_02626 (M0LPJ5)
  6-phospho-D-gluconate + NAD(+) = D-ribulose 5-phosphate + CO2 + NADH [RHEA:33023]
